Macrococcus equipercicus Epi0143-OL

Carbohydrate-active enzymes of this genome, by CAZy family (locus or protein name [GenBank protein]).
Taxonomy ID: 69967
Lineage: cellular organisms; Bacteria; Bacillati; Bacillota; Bacilli; Caryophanales; Staphylococcaceae; Macrococcus
Glycoside Hydrolases (GH) in 16 proteins; GlycosylTransferases (GT) in 21 proteins; Carbohydrate Esterases (CE) in 3 proteins; Carbohydrate-Binding Modules (CBM) in 5 proteins

GH1 (1): KFV11_02285 [UTH14212.1]
GH13 (4): KFV11_01960 [UTH14161.1]; KFV11_04370 (GlgB) [UTH14599.1]; KFV11_11270 (TreC) [UTH13767.1]; KFV11_01040 [UTH13990.1]
GH20 (2): KFV11_05400 [UTH14785.1]; KFV11_02365 [UTH14225.1]
GH32 (1): KFV11_09745 [UTH13500.1]
GH73 (3): KFV11_08265 [UTH14910.1]; KFV11_02545 [UTH14259.1]; KFV11_03755 [UTH14485.1]
GHnc (2): KFV11_03490 [UTH14435.1]; KFV11_01585 [UTH14091.1]
GHnc+CBM50 (1): KFV11_08455 [UTH13292.1]
GT2 (5): KFV11_00700 [UTH13925.1]; KFV11_10250 (PgaC) [UTH13590.1]; KFV11_09670 (PgaC) [UTH14920.1]; KFV11_04705 [UTH14662.1]; KFV11_03810 [UTH14495.1]
GT4 (6): KFV11_03825 [UTH14498.1]; KFV11_03785 [UTH14491.1]; KFV11_03800 [UTH14493.1]; KFV11_10280 [UTH13595.1]; KFV11_06090 (BshA) [UTH12855.1]; KFV11_03775 [UTH14489.1]
GT5 (1): KFV11_04385 [UTH14602.1]
GT28 (2): KFV11_03675 [UTH14845.1]; KFV11_05915 [UTH12822.1]
GT35 (1): KFV11_04390 [UTH14603.1]
GT51 (3): KFV11_06045 [UTH12846.1]; KFV11_09135 [UTH13386.1]; KFV11_07940 [UTH13193.1]
GT119 (2): KFV11_09895 [UTH13520.1]; KFV11_04090 [UTH14849.1]
GTnc (1): KFV11_10300 [UTH13599.1]
CE4 (2): KFV11_10260 (IcaB) [UTH13592.1]; KFV11_09675 (IcaB) [UTH14921.1]
CE9 (1): KFV11_08885 (NagA) [UTH13363.1]
CBM48+GH13 (1): KFV11_04365 (PulA) [UTH14598.1]
CBM50 (1): KFV11_06235 [UTH12882.1]
CBM50+CBM50+CBM50 (1): KFV11_10360 [UTH14927.1]
CBM50+CBM50+GHnc (1): KFV11_09940 [UTH13529.1]